A KEGG organism pathway
Organism: Pyrodictium abyssi (Prokaryotes > Archaea > Thermoproteota > Pyrodictium)
Genes are placed on KEGG's reference pathway by orthology. The organism may not use every step.

[Reaction sequence 1]
1. D-Fructose 6-phosphate <=> D-Mannose 6-phosphate. D-Mannose 6-phosphate <=> D-Fructose 6-phosphate (R00772, EC 5.3.1.8). Catalysed by glucose/mannose-6-phosphate isomerase: PABY_06850.
2. D-Mannose 6-phosphate <=> D-Mannose 1-phosphate (R01818, EC 5.4.2.8). Catalysed by phosphomannomutase / phosphoglucomutase: glmM (PABY_07830).
3. D-Mannose 1-phosphate <=> GDP-mannose. GTP + D-Mannose 1-phosphate <=> Diphosphate + GDP-mannose (R00885, EC 2.7.7.13). Catalysed by mannose-1-phosphate guanylyltransferase: PABY_19400.

[Reaction sequence 2 (genes listed for only part of it)]
1. D-Fructose 6-phosphate => D-Glucosamine 6-phosphate. L-Glutamine + D-Fructose 6-phosphate <=> L-Glutamate + D-Glucosamine 6-phosphate (R00768, EC 2.6.1.16). Catalysed by glutamine---fructose-6-phosphate transaminase (isomerizing): glmS (PABY_16940).
2. D-Glucosamine 6-phosphate <=> alpha-D-Glucosamine 1-phosphate. Reaction R02060. No gene is listed for this step.
3. alpha-D-Glucosamine 1-phosphate => N-Acetyl-alpha-D-glucosamine 1-phosphate. Acetyl-CoA + alpha-D-Glucosamine 1-phosphate <=> CoA + N-Acetyl-alpha-D-glucosamine 1-phosphate (R05332, EC 2.3.1.157). Catalysed by UDP-N-acetylglucosamine diphosphorylase / glucose-1-phosphate thymidylyltransferase / UDP-N-acetylgalactosamine diphosphorylase / glucosamine-1-phosphate N-acetyltransferase / galactosamine-1-phosphate N-acetyltransferase: spn (PABY_18660).
4. N-Acetyl-alpha-D-glucosamine 1-phosphate => UDP-N-acetyl-alpha-D-glucosamine. UTP + N-Acetyl-alpha-D-glucosamine 1-phosphate <=> Diphosphate + UDP-N-acetyl-alpha-D-glucosamine (R00416, EC 2.7.7.23). Catalysed by UDP-N-acetylglucosamine diphosphorylase / glucose-1-phosphate thymidylyltransferase / UDP-N-acetylgalactosamine diphosphorylase / glucosamine-1-phosphate N-acetyltransferase / galactosamine-1-phosphate N-acetyltransferase: spn.

[Reaction sequence 3 (genes listed for only part of it)]
1. D-Fructose 6-phosphate => D-Glucosamine 6-phosphate. Reaction R00768 (glmS), as in step 1 of reaction sequence 2.
2. D-Glucosamine 6-phosphate <=> D-Galactosamine 6-phosphate. Reaction R12220. No gene is listed for this step.
3. D-Galactosamine 6-phosphate <=> alpha-D-Galactosamine 1-phosphate. Reaction R12221. No gene is listed for this step.
4. alpha-D-Galactosamine 1-phosphate => N-Acetyl-alpha-D-galactosamine 1-phosphate. Acetyl-CoA + alpha-D-Galactosamine 1-phosphate <=> CoA + N-Acetyl-alpha-D-galactosamine 1-phosphate (R12242, EC 2.3.1.276). Catalysed by UDP-N-acetylglucosamine diphosphorylase / glucose-1-phosphate thymidylyltransferase / UDP-N-acetylgalactosamine diphosphorylase / glucosamine-1-phosphate N-acetyltransferase / galactosamine-1-phosphate N-acetyltransferase: spn.
5. N-Acetyl-alpha-D-galactosamine 1-phosphate <=> UDP-N-acetyl-D-galactosamine. UTP + N-Acetyl-alpha-D-galactosamine 1-phosphate <=> Diphosphate + UDP-N-acetyl-D-galactosamine (R10183, EC 2.7.7.83). Catalysed by UDP-N-acetylglucosamine diphosphorylase / glucose-1-phosphate thymidylyltransferase / UDP-N-acetylgalactosamine diphosphorylase / glucosamine-1-phosphate N-acetyltransferase / galactosamine-1-phosphate N-acetyltransferase: spn.

[Further reactions]
  alpha-D-Glucose 6-phosphate <=> D-Glucose 1-phosphate. D-Glucose 1-phosphate <=> alpha-D-Glucose 6-phosphate (R00959, EC 5.4.2.2). Catalysed by phosphomannomutase / phosphoglucomutase: glmM.
  UDP-glucose <=> UDP-alpha-D-galactose (R00291, EC 5.1.3.2). Catalysed by UDP-glucose 4-epimerase: PABY_19340.
  alpha-D-Glucose 6-phosphate <=> beta-D-Fructose 6-phosphate (R02740, EC 5.3.1.9). Catalysed by glucose/mannose-6-phosphate isomerase: PABY_06850.
  alpha-D-Glucose 6-phosphate <=> D-Fructose 6-phosphate (R13199, EC 5.3.1.9). Catalysed by glucose/mannose-6-phosphate isomerase: PABY_06850.
  D-Glucose 1-phosphate => dTDP-glucose. dTTP + D-Glucose 1-phosphate <=> Diphosphate + dTDP-glucose (R02328, EC 2.7.7.24). Catalysed by UDP-N-acetylglucosamine diphosphorylase / glucose-1-phosphate thymidylyltransferase / UDP-N-acetylgalactosamine diphosphorylase / glucosamine-1-phosphate N-acetyltransferase / galactosamine-1-phosphate N-acetyltransferase: spn.

Name of this pathway: Amino sugar and nucleotide sugar metabolism - Pyrodictium abyssi
KEGG pathway pabi00520
Class: Metabolism > Glycan biosynthesis and metabolism

[Modules complete in this genome]
  GDP-Man biosynthesis, Fru-6P => GDP-Man (M01000)
